Organism: Heterobasidion irregulare TC 32-1. Proteins placed by automatic annotation (unreviewed entries).

Sub-pathway: (4-hydroxyphenyl)pyruvate from prephenate (NADP(+) route)
Step 1 of 1: prephenate dehydrogenase (NADP(+)) (EC 1.3.1.13). Genes: HETIRDRAFT_327551 (W4JWF1)
  prephenate + NADP(+) = 3-(4-hydroxyphenyl)pyruvate + CO2 + NADPH [RHEA:21640]

Pathway: L-tyrosine biosynthesis (amino-acid biosynthesis) in Heterobasidion irregulare TC 32-1.
